Organism: Dicaeum eximium. Proteins placed by automatic annotation (unreviewed entries).

Sub-pathway: serotonin from L-tryptophan
Step 1 of 2: tryptophan 5-monooxygenase (EC 1.14.16.4). Genes: Tph1 (DICEXI_R07844, A0A7K9JII9), Tph2 (DICEXI_R00969, A0A7K9K117)
  (6R)-L-erythro-5,6,7,8-tetrahydrobiopterin + L-tryptophan + O2 = 5-hydroxy-L-tryptophan + (4aS,6R)-4a-hydroxy-L-erythro-5,6,7,8-tetrahydrobiopterin [RHEA:16709]

Pathway: serotonin biosynthesis (aromatic compound metabolism) in Dicaeum eximium.
